Organism: Solanum tuberosum. Proteins placed by automatic annotation (unreviewed entries).

Sub-pathway: 2-amino-4-hydroxy-6-hydroxymethyl-7,8-dihydropteridine diphosphate from 7,8-dihydroneopterin triphosphate
Step 3 of 4: dihydroneopterin aldolase (EC 4.1.2.25). Genes: LOC102604418 (M1CXB9)
  7,8-dihydroneopterin = 6-hydroxymethyl-7,8-dihydropterin + glycolaldehyde [RHEA:10540]

Sub-pathway: 7,8-dihydrofolate from 2-amino-4-hydroxy-6-hydroxymethyl-7,8-dihydropteridine diphosphate and 4-aminobenzoate
Step 1 of 2: dihydropteroate synthase (EC 2.5.1.15); 2-amino-4-hydroxy-6-hydroxymethyldihydropteridine diphosphokinase (EC 2.7.6.3). Genes: LOC102589661 (M1CR57)
  (7,8-dihydropterin-6-yl)methyl diphosphate + 4-aminobenzoate = 7,8-dihydropteroate + diphosphate [RHEA:19949]
  6-hydroxymethyl-7,8-dihydropterin + ATP = (7,8-dihydropterin-6-yl)methyl diphosphate + AMP + H(+) [RHEA:11412]

Sub-pathway: 5,6,7,8-tetrahydrofolate from 7,8-dihydrofolate
Step 1 of 1: dihydrofolate reductase (EC 1.5.1.3); thymidylate synthase (EC 2.1.1.45). Genes: LOC102593228 (M0ZJD1)
  (6S)-5,6,7,8-tetrahydrofolate + NADP(+) = 7,8-dihydrofolate + NADPH + H(+) [RHEA:15009]
  dUMP + (6R)-5,10-methylene-5,6,7,8-tetrahydrofolate = 7,8-dihydrofolate + dTMP [RHEA:12104]

Pathway: tetrahydrofolate biosynthesis (cofactor biosynthesis) in Solanum tuberosum.
